Chondroitin sulfate biosynthesis in Physeter macrocephalus

Class: Glycan metabolism. Proteins placed by automatic annotation (unreviewed entries).

Member: protein xylosyltransferase (EC 2.4.2.26). Genes: LOC114485509 (A0A455B476), XYLT2 (A0A455C0Y6), LOC102995802 (A0A455C4C0)
  L-seryl-[protein] + UDP-alpha-D-xylose = 3-O-(beta-D-xylosyl)-L-seryl-[protein] + UDP + H(+) [RHEA:50192]
